LPS lipid A biosynthesis in Salipiger profundus

Class: Bacterial outer membrane biogenesis. Proteins placed by automatic annotation (unreviewed entries).

Member: glucosamine-1-phosphate N-acetyltransferase (EC 2.3.1.157); UDP-N-acetylglucosamine diphosphorylase (EC 2.7.7.23). Genes: glmU (Ga0080559_TMP4434, A0A1U7DAZ1)
  alpha-D-glucosamine 1-phosphate + acetyl-CoA = N-acetyl-alpha-D-glucosamine 1-phosphate + CoA + H(+) [RHEA:13725]
  N-acetyl-alpha-D-glucosamine 1-phosphate + UTP + H(+) = UDP-N-acetyl-alpha-D-glucosamine + diphosphate [RHEA:13509]
Member: UDP-3-O-(3-hydroxymyristoyl)glucosamine N-acyltransferase (EC 2.3.1.191). Genes: lpxD (Ga0080559_TMP3979, A0A1U7D9N7)
  a UDP-3-O-[(3R)-3-hydroxyacyl]-alpha-D-glucosamine + a (3R)-hydroxyacyl-[ACP] = a UDP-2-N,3-O-bis[(3R)-3-hydroxyacyl]-alpha-D-glucosamine + holo-[ACP] + H(+) [RHEA:53836]
